# RNA biosynthesis > transcriptional regulation > WRKY transcription factor activity > transcription factor (WRKY)

Organism: Triticum aestivum
Source: MapMan bin assignment (PLAZA 5.0)

Genes assigned to this bin (292):
LOC123056942, LOC123048697, LOC123071387, LOC123154990, LOC123058352, LOC123119904, LOC123146599, LOC123044416, LOC123183203, LOC123104121, LOC123184368, LOC123183268, LOC123156548, LOC123183202, TraesCS1D03G0991300, LOC123074549, LOC123162630, LOC123040156, LOC123145172, LOC123183267, LOC123184370, LOC123147811, LOC123156513, LOC123099346, LOC123111735,
LOC123182803, LOC123111736, LOC123188066, LOC123171144, LOC100192150, LOC123052942, TraesCS5B03G0423400, LOC123079611, LOC123040620, TraesCS3A03G0819400, LOC123189498, LOC123070785, LOC123111350, LOC123094842, LOC123171175, LOC123046528, LOC123057017, LOC123076852, LOC100049027, LOC123058534, LOC123105096, LOC123088035, LOC123190332, LOC100192148, LOC100192147,
LOC123133626, LOC123065853, LOC123167696, LOC123065415, LOC123163839, LOC123134340, LOC123177860, LOC123059660, LOC123061677, LOC100049032, TraesCS5A03G0427800, LOC123159067, LOC100127076, LOC100192138, TraesCS5D03G0396500, LOC123045726, LOC123121634, LOC123079725, LOC123150983, LOC123067625, LOC123107862, LOC123121289, LOC100037599, LOC100192142, LOC123121632,
LOC123074628, LOC123131045, LOC123122905, LOC123124586, LOC123159587, LOC100192143, LOC123154232, LOC123119515, LOC123164399, LOC123162476, LOC123058783, LOC101290620, LOC123147334, LOC123166393, LOC100049033, LOC100192193, LOC123104694, LOC123074543, LOC123184976, LOC123128080, LOC100049056, LOC123141040, LOC123074920, LOC123137871, LOC123188858,
LOC123188129, LOC123106867, LOC100049025, LOC123116911, LOC123070295, LOC123050265, LOC123094233, LOC123065523, LOC123083031, LOC123074593, LOC123048701, LOC123191941, LOC123065846, TraesCS1A03G1028600, TraesCS1D03G0718000, LOC100192140, LOC100192156, LOC100192166, LOC123144972, TraesCS3D03G0245400, LOC123079579, LOC123158775, LOC123156179, LOC123170278, LOC100192144,
LOC123149021, LOC123136873, LOC123065852, LOC100049055, LOC123048698, LOC123074727, LOC123100456, LOC123125781, LOC123148977, LOC123074144, LOC123180147, LOC123060897, LOC123166733, LOC123154993, LOC123124584, LOC123160075, LOC123040155, LOC123147319, LOC123158972, LOC123096063, LOC123119499, LOC123114438, LOC123106868, LOC123069097, LOC123122471,
LOC123130240, LOC100192139, LOC123065451, LOC123181632, LOC123043081, LOC123116229, LOC101290636, LOC123169398, LOC123171124, LOC543112, LOC123107102, LOC100049024, LOC123147329, LOC123108060, LOC123059977, LOC123184367, LOC123046601, LOC123064843, LOC123189972, LOC123134626, LOC123097614, LOC123078829, LOC123074917, LOC100127075, LOC123071253,
LOC123060435, LOC123048373, LOC123116228, LOC123160318, LOC100049023, LOC123105081, LOC123158136, LOC123127879, LOC123068973, LOC123147346, LOC123075936, LOC123182528, LOC123058378, LOC123069510, LOC123124862, LOC123046943, LOC123163697, LOC123166902, LOC100192191, TraesCS1A03G0529200, LOC123107766, LOC123078746, LOC123099932, LOC123083029, LOC123074720,
LOC123184718, LOC123054467, LOC123074143, TraesCS3B03G0666300, LOC123058728, LOC123158943, LOC123058722, LOC123065637, LOC123141866, LOC123110887, LOC123104967, LOC123101300, LOC123097108, LOC100192154, LOC123164641, LOC100049026, LOC123184411, LOC123113261, LOC123103519, LOC123122777, LOC123045105, LOC123050221, LOC123087499, LOC123074914, LOC123110495,
LOC123092158, LOC123122888, LOC123126589, LOC123067005, LOC123102317, LOC123124585, LOC123046209, LOC123103520, LOC123091053, LOC100192137, LOC123091537, LOC123065000, TraesCS1A03G0854500, LOC123112344, LOC123174231, LOC123110506, LOC123100317, LOC123097130, LOC123164911, LOC123065851, LOC123137008, LOC123176926, LOC100049029, LOC123074915, LOC123069090,
LOC123146940, LOC123058542, LOC123108291, LOC123173625, LOC123050264, LOC100192141, LOC123069083, LOC123151476, LOC123184179, LOC123074516, LOC123183204, LOC123106588, LOC123115976, LOC123053599, LOC123115975, LOC123096680, LOC123040621, LOC123163696, LOC123078003, LOC123115056, LOC123062440, LOC100192158, LOC123125496, LOC123171165, LOC123184719,
LOC123048315, TraesCS4D03G0746400, LOC100192159, LOC123158879, LOC123100210, LOC123182356, LOC123107099, LOC123184244, LOC123102731, LOC123123942, LOC123058726, LOC123171154, LOC123052205, LOC123053021, TraesCS4D03G0329800, LOC123062465, LOC123062059

Identifier: 15.5.22.1
Parent bin: RNA biosynthesis > transcriptional regulation > WRKY transcription factor activity
